Armcx6
Organism: Mus musculus (translated from human by orthology)
Evidence: text mining, prediction, high-throughput screens or automatic expansion of pathway diagrams; not curated as such by hand
Identifier: Q8K3A6
Protein name: Protein ARMCX6

Text-mined or predicted regulation:
1. Transcription factors without a cited paper, each regulates transcription of Armcx6: Ctcf, Foxa1, Spi1, Stat1 [PAZAR, DoRothEA confidence D]